MapMan bin: Protein modification > phosphorylation > TKL protein kinase superfamily > RLCK-VII receptor-like protein kinase families > receptor-like protein kinase (RLCK-VIIb)
Species: Ananas comosus
Database: MapMan bin assignment (PLAZA 5.0)
Identifier: 18.4.1.37.2
Parent bin: Protein modification > phosphorylation > TKL protein kinase superfamily > RLCK-VII receptor-like protein kinase families

Genes assigned to this bin (1):
- Aco000964
